Pathway: Lysine degradation - Polynucleobacter yangtzensis
KEGG pathway pyt00310
Organism: Polynucleobacter yangtzensis (Prokaryotes > Bacteria > Betaproteobacteria > Polynucleobacter)
Genes are placed on KEGG's reference pathway by orthology. The organism may not use every step.
Class: Metabolism > Amino acid metabolism

Reactions
* 5-Oxopentanoate <=> Glutarate. 5-Oxopentanoate + NAD+ + H2O <=> Glutarate + NADH + H+ (R02401, EC 1.2.1.20). Catalysed by succinate-semialdehyde dehydrogenase / glutarate-semialdehyde dehydrogenase: gabD (PKF023_02730).
* Glutarate => Glutaryl-CoA. Glutarate + Succinyl-CoA <=> Glutaryl-CoA + Succinate (R13035, EC 2.8.3.-). Catalysed by glutaryl-CoA transferase: PKF023_09330.
* Glutaryl-CoA => Crotonoyl-CoA. Glutaryl-CoA + Electron-transferring flavoprotein <=> Crotonoyl-CoA + Reduced electron-transferring flavoprotein + CO2 (R02488, EC 1.3.8.6). Catalysed by glutaryl-CoA dehydrogenase: PKF023_08480.
* Crotonoyl-CoA => (S)-3-Hydroxybutanoyl-CoA. (S)-3-Hydroxybutanoyl-CoA <=> Crotonoyl-CoA + H2O (R03026, EC 4.2.1.17). Catalysed by enoyl-CoA hydratase: PKF023_01570.
* Acetoacetyl-CoA => Acetyl-CoA. 2 Acetyl-CoA <=> CoA + Acetoacetyl-CoA (R00238, EC 2.3.1.9). Catalysed by acetyl-CoA C-acetyltransferase: PKF023_09610.
* [Dihydrolipoyllysine-residue succinyltransferase] S-glutaryldihydrolipoyllysine => Glutaryl-CoA. Glutaryl-CoA + Enzyme N6-(dihydrolipoyl)lysine <=> CoA + [Dihydrolipoyllysine-residue succinyltransferase] S-glutaryldihydrolipoyllysine (R02571, EC 2.3.1.61). Catalysed by 2-oxoglutarate dehydrogenase E2 component (dihydrolipoamide succinyltransferase): sucB (PKF023_08710).
* Enzyme N6-(dihydrolipoyl)lysine => Enzyme N6-(lipoyl)lysine. Enzyme N6-(dihydrolipoyl)lysine + NAD+ <=> Enzyme N6-(lipoyl)lysine + NADH + H+ (R07618, EC 1.8.1.4). Catalysed by dihydrolipoyl dehydrogenase: lpd (PKF023_07740), odhL (PKF023_08720).
* (S)-5-Amino-3-oxohexanoic acid => Acetoacetate + L-3-Aminobutyryl-CoA. (S)-5-Amino-3-oxohexanoic acid + Acetyl-CoA <=> L-3-Aminobutyryl-CoA + Acetoacetate (R10564, EC 2.3.1.247). Catalysed by 3-keto-5-aminohexanoate cleavage enzyme: PKF023_05310.
